# Protein biosynthesis > organelle machinery > plastidial ribosome > large ribosomal subunit proteome

Organism: Calamus simplicifolius
Source: MapMan bin assignment (PLAZA 5.0)

Protein biosynthesis > organelle machinery > plastidial ribosome > large ribosomal subunit proteome > component psRPL12 (2):
CALSI_Maker00014897, CALSI_Maker00032793

Protein biosynthesis > organelle machinery > plastidial ribosome > large ribosomal subunit proteome > component psRPL13 (1):
CALSI_Maker00018609

Protein biosynthesis > organelle machinery > plastidial ribosome > large ribosomal subunit proteome > component psRPL17 (2):
CALSI_Maker00029684, CALSI_Maker00040238

Protein biosynthesis > organelle machinery > plastidial ribosome > large ribosomal subunit proteome > component psRPL18 (2):
CALSI_Maker00032053, CALSI_Maker00046385

Protein biosynthesis > organelle machinery > plastidial ribosome > large ribosomal subunit proteome > component psRPL19 (1):
CALSI_Maker00003218

Protein biosynthesis > organelle machinery > plastidial ribosome > large ribosomal subunit proteome > component psRPL21 (1):
CALSI_Maker00046690

Protein biosynthesis > organelle machinery > plastidial ribosome > large ribosomal subunit proteome > component psRPL24 (1):
CALSI_Maker00035712

Protein biosynthesis > organelle machinery > plastidial ribosome > large ribosomal subunit proteome > component psRPL27 (1):
CALSI_Maker00023644

Protein biosynthesis > organelle machinery > plastidial ribosome > large ribosomal subunit proteome > component psRPL28 (1):
CALSI_Maker00023282

Protein biosynthesis > organelle machinery > plastidial ribosome > large ribosomal subunit proteome > component psRPL29 (1):
CALSI_Maker00045935

Protein biosynthesis > organelle machinery > plastidial ribosome > large ribosomal subunit proteome > component psRPL31 (1):
CALSI_Maker00032615

Protein biosynthesis > organelle machinery > plastidial ribosome > large ribosomal subunit proteome > component psRPL34 (2):
CALSI_Maker00004321, CALSI_Maker00012059

Protein biosynthesis > organelle machinery > plastidial ribosome > large ribosomal subunit proteome > component psRPL3 (1):
CALSI_Maker00038484

Protein biosynthesis > organelle machinery > plastidial ribosome > large ribosomal subunit proteome > component psRPL35 (1):
CALSI_Maker00013457

Protein biosynthesis > organelle machinery > plastidial ribosome > large ribosomal subunit proteome > component psPSRP6 (1):
CALSI_Maker00049893

Protein biosynthesis > organelle machinery > plastidial ribosome > large ribosomal subunit proteome > component psRPL4 (1):
CALSI_Maker00045379

Protein biosynthesis > organelle machinery > plastidial ribosome > large ribosomal subunit proteome > component psRPL5 (1):
CALSI_Maker00035958

Protein biosynthesis > organelle machinery > plastidial ribosome > large ribosomal subunit proteome > component psRPL6 (1):
CALSI_Maker00043864

Protein biosynthesis > organelle machinery > plastidial ribosome > large ribosomal subunit proteome > component psRPL9 (1):
CALSI_Maker00042840

Protein biosynthesis > organelle machinery > plastidial ribosome > large ribosomal subunit proteome > component psRPL10 or mtRPL10 (7):
CALSI_Maker00035542, CALSI_Maker00028596, CALSI_Maker00046024, CALSI_Maker00035530, CALSI_Maker00015126, CALSI_Maker00015510, CALSI_Maker00002210

Protein biosynthesis > organelle machinery > plastidial ribosome > large ribosomal subunit proteome > component psRPL11 (1):
CALSI_Maker00003636

Identifier: 17.7.2.1
Parent bin: Protein biosynthesis > organelle machinery > plastidial ribosome
Child terms with annotated genes: Protein biosynthesis > organelle machinery > plastidial ribosome > large ribosomal subunit proteome > component psRPL12 (2); Protein biosynthesis > organelle machinery > plastidial ribosome > large ribosomal subunit proteome > component psRPL13 (1); Protein biosynthesis > organelle machinery > plastidial ribosome > large ribosomal subunit proteome > component psRPL17 (2); Protein biosynthesis > organelle machinery > plastidial ribosome > large ribosomal subunit proteome > component psRPL18 (2); Protein biosynthesis > organelle machinery > plastidial ribosome > large ribosomal subunit proteome > component psRPL19 (1); Protein biosynthesis > organelle machinery > plastidial ribosome > large ribosomal subunit proteome > component psRPL21 (1); Protein biosynthesis > organelle machinery > plastidial ribosome > large ribosomal subunit proteome > component psRPL24 (1); Protein biosynthesis > organelle machinery > plastidial ribosome > large ribosomal subunit proteome > component psRPL27 (1); Protein biosynthesis > organelle machinery > plastidial ribosome > large ribosomal subunit proteome > component psRPL28 (1); Protein biosynthesis > organelle machinery > plastidial ribosome > large ribosomal subunit proteome > component psRPL29 (1); Protein biosynthesis > organelle machinery > plastidial ribosome > large ribosomal subunit proteome > component psRPL31 (1); Protein biosynthesis > organelle machinery > plastidial ribosome > large ribosomal subunit proteome > component psRPL34 (2); Protein biosynthesis > organelle machinery > plastidial ribosome > large ribosomal subunit proteome > component psRPL3 (1); Protein biosynthesis > organelle machinery > plastidial ribosome > large ribosomal subunit proteome > component psRPL35 (1); Protein biosynthesis > organelle machinery > plastidial ribosome > large ribosomal subunit proteome > component psPSRP6 (1); Protein biosynthesis > organelle machinery > plastidial ribosome > large ribosomal subunit proteome > component psRPL4 (1); Protein biosynthesis > organelle machinery > plastidial ribosome > large ribosomal subunit proteome > component psRPL5 (1); Protein biosynthesis > organelle machinery > plastidial ribosome > large ribosomal subunit proteome > component psRPL6 (1); Protein biosynthesis > organelle machinery > plastidial ribosome > large ribosomal subunit proteome > component psRPL9 (1); Protein biosynthesis > organelle machinery > plastidial ribosome > large ribosomal subunit proteome > component psRPL10 or mtRPL10 (7); Protein biosynthesis > organelle machinery > plastidial ribosome > large ribosomal subunit proteome > component psRPL11 (1)
